Thiamine diphosphate biosynthesis in Actinokineospora cianjurensis

Class: Cofactor biosynthesis. Proteins placed by automatic annotation (unreviewed entries).

Sub-pathway: 4-amino-2-methyl-5-diphosphomethylpyrimidine from 5-amino-1-(5-phospho-D-ribosyl)imidazole
Step 2 of 3: hydroxymethylpyrimidine kinase (EC 2.7.1.49); phosphooxymethylpyrimidine kinase (EC 2.7.4.7). Genes: CLV68_0235 (A0A421B5Q6)
  4-amino-5-hydroxymethyl-2-methylpyrimidine + ATP = 4-amino-2-methyl-5-(phosphooxymethyl)pyrimidine + ADP + H(+) [RHEA:23096]
  4-amino-2-methyl-5-(phosphooxymethyl)pyrimidine + ATP = 4-amino-2-methyl-5-(diphosphooxymethyl)pyrimidine + ADP [RHEA:19893]

Sub-pathway: thiamine phosphate from 4-amino-2-methyl-5-diphosphomethylpyrimidine and 4-methyl-5-(2-phosphoethyl)-thiazole
Step 1 of 1: thiamine phosphate synthase (EC 2.5.1.3). Genes: thiE (CLV68_0240, A0A421B5K4)
  2-(2-carboxy-4-methylthiazol-5-yl)ethyl phosphate + 4-amino-2-methyl-5-(diphosphooxymethyl)pyrimidine + 2 H(+) = thiamine phosphate + CO2 + diphosphate [RHEA:47848]
  2-[(2R,5Z)-2-carboxy-4-methylthiazol-5(2H)-ylidene]ethyl phosphate + 4-amino-2-methyl-5-(diphosphooxymethyl)pyrimidine + 2 H(+) = thiamine phosphate + CO2 + diphosphate [RHEA:47844]
  4-methyl-5-(2-phosphooxyethyl)-thiazole + 4-amino-2-methyl-5-(diphosphooxymethyl)pyrimidine + H(+) = thiamine phosphate + diphosphate [RHEA:22328]

Sub-pathway: thiamine diphosphate from thiamine phosphate
Step 1 of 1: thiamine-phosphate kinase (EC 2.7.4.16). Genes: thiL (CLV68_4951, A0A421B0B4)
  thiamine phosphate + ATP = thiamine diphosphate + ADP [RHEA:15913]

Not placed at a step:
Member: glycine oxidase (EC 1.4.3.19). Genes: CLV68_0239 (A0A421B635)
  glycine + O2 + H2O = glyoxylate + H2O2 + NH4(+) [RHEA:11532]
Member: phosphomethylpyrimidine synthase (EC 4.1.99.17). Genes: thiC (CLV68_0234, A0A421B6A2)
  5-amino-1-(5-phospho-beta-D-ribosyl)imidazole + S-adenosyl-L-methionine = 4-amino-2-methyl-5-(phosphooxymethyl)pyrimidine + CO + 5'-deoxyadenosine + formate + L-methionine + 3 H(+) [RHEA:24840]
Member: thiazole synthase (EC 2.8.1.10). Genes: thiG (CLV68_0237, A0A421B690)
  [ThiS sulfur-carrier protein]-C-terminal-Gly-aminoethanethioate + 2-iminoacetate + 1-deoxy-D-xylulose 5-phosphate = [ThiS sulfur-carrier protein]-C-terminal Gly-Gly + 2-[(2R,5Z)-2-carboxy-4-methylthiazol-5(2H)-ylidene]ethyl phosphate + 2 H2O + H(+) [RHEA:26297]
Member: aminopyrimidine aminohydrolase (EC 3.5.99.2). Genes: CLV68_4006 (A0A421B560)
  4-amino-5-aminomethyl-2-methylpyrimidine + H2O = 4-amino-5-hydroxymethyl-2-methylpyrimidine + NH4(+) [RHEA:31799]
  thiamine + H2O = 5-(2-hydroxyethyl)-4-methylthiazole + 4-amino-5-hydroxymethyl-2-methylpyrimidine + H(+) [RHEA:17509]
